# Lipid metabolism > lipid degradation > sphingolipid degradation > glucosylceramidase (GCD)

Organism: Musa acuminata
Source: MapMan bin assignment (PLAZA 5.0)

Genes assigned to this bin (5):
Ma06_g19820, Ma09_g07880, Ma04_g33050, Ma04_g36700, Ma06_g30680

Identifier: 5.7.5.1
Parent bin: Lipid metabolism > lipid degradation > sphingolipid degradation
